RNA biosynthesis > RNA polymerase II-dependent transcription > transcription termination
Vaccinium macrocarpon, MapMan bin assignment (PLAZA 5.0)

Identifier: 15.3.6
Parent bin: RNA biosynthesis > RNA polymerase II-dependent transcription
Child terms with annotated genes: RNA biosynthesis > RNA polymerase II-dependent transcription > transcription termination > helicase (SEN1) (1); RNA biosynthesis > RNA polymerase II-dependent transcription > transcription termination > R-loop removal (7)

RNA biosynthesis > RNA polymerase II-dependent transcription > transcription termination > helicase (SEN1) (1):
- vmacro18738

RNA biosynthesis > RNA polymerase II-dependent transcription > transcription termination > R-loop removal (7):
vmacro00426, vmacro01196, vmacro02668, vmacro13818, vmacro15409, vmacro16907, vmacro20544
